Methylglyoxal degradation in Mesobaculum littorinae

Class: Secondary metabolite metabolism. Proteins placed by automatic annotation (unreviewed entries).

Sub-pathway: (R)-lactate from methylglyoxal
Step 2 of 2: hydroxyacylglutathione hydrolase (EC 3.1.2.6). Genes: gloB (EKE94_16620, A0A438AE56)
  an S-(2-hydroxyacyl)glutathione + H2O = a 2-hydroxy carboxylate + glutathione + H(+) [RHEA:21864]
